UMP biosynthesis via de novo pathway in Tangfeifania diversioriginum

Class: Pyrimidine metabolism. Proteins placed by automatic annotation (unreviewed entries).

Sub-pathway: (S)-dihydroorotate from bicarbonate
Step 1 of 3: carbamoyl-phosphate synthase (glutamine-hydrolyzing) (EC 6.3.5.5); glutaminase (EC 3.5.1.2). Genes: carA (SAMN05444280_12449, A0A1M6KT26)
  hydrogencarbonate + L-glutamine + 2 ATP + H2O = carbamoyl phosphate + L-glutamate + 2 ADP + phosphate + 2 H(+) [RHEA:18633]
  L-glutamine + H2O = L-glutamate + NH4(+) [RHEA:15889]
Step 2 of 3: aspartate carbamoyltransferase (EC 2.1.3.2). Genes: pyrB (SAMN05444280_12238, A0A1M6K537)
  carbamoyl phosphate + L-aspartate = N-carbamoyl-L-aspartate + phosphate + H(+) [RHEA:20013]

Sub-pathway: UMP from orotate
Step 1 of 2: orotate phosphoribosyltransferase (EC 2.4.2.10). Genes: pyrE (SAMN05444280_102180, A0A1M6BE49)
  orotidine 5'-phosphate + diphosphate = orotate + 5-phospho-alpha-D-ribose 1-diphosphate [RHEA:10380]
Step 2 of 2: orotidine-5'-phosphate decarboxylase (EC 4.1.1.23). Genes: pyrF (SAMN05444280_105166, A0A1M6DSE4)
  orotidine 5'-phosphate + H(+) = UMP + CO2 [RHEA:11596]

Not placed at a step:
Member. Genes: pyrD (SAMN05444280_107139, A0A1M6EVT8)
  (S)-dihydroorotate + A = orotate + AH2 [RHEA:18073]
Member: dihydrouracil dehydrogenase (NAD(+)) (EC 1.3.1.1). Genes: SAMN05444280_11018 (A0A1M6G427)
  5,6-dihydrothymine + NAD(+) = thymine + NADH + H(+) [RHEA:28791]
  5,6-dihydrouracil + NAD(+) = uracil + NADH + H(+) [RHEA:20189]
Other members. Genes: pyrK (SAMN05444280_107138, A0A1M6EVN4), SAMN05444280_13021 (A0A1M6M574)
